External stimuli response > multi-stress
Spirodela polyrhiza, MapMan bin assignment (PLAZA 5.0)

Identifier: 26.12
Parent bin: External stimuli response
Child terms with annotated genes: External stimuli response > multi-stress > regulatory protein (TSPO) (1)

External stimuli response > multi-stress > regulatory protein (TSPO) (1):
- Spipo6G0001100
